Organism: Parvularcula mediterranea. Proteins placed by automatic annotation (unreviewed entries).

Sub-pathway: protoheme from protoporphyrin-IX
Step 1 of 1: protoporphyrin ferrochelatase (EC 4.98.1.1); coproporphyrin ferrochelatase (EC 4.99.1.9). Genes: hemH (HK107_05235, A0A7Y3RKI7)
  heme b + 2 H(+) = protoporphyrin IX + Fe(2+) [RHEA:22584]
  Fe-coproporphyrin III + 2 H(+) = coproporphyrin III + Fe(2+) [RHEA:49572]

Pathway: protoheme biosynthesis (porphyrin-containing compound metabolism) in Parvularcula mediterranea.
